MapMan bin: Protein biosynthesis > translation initiation > Pre-Initiation Complex (PIC) module > eIF2 Met-tRNA binding factor activity > eIF2-alpha kinase (GCN2)
Species: Micromonas commoda
Database: MapMan bin assignment (PLAZA 5.0)
Identifier: 17.4.1.2.5
Parent bin: Protein biosynthesis > translation initiation > Pre-Initiation Complex (PIC) module > eIF2 Met-tRNA binding factor activity

Genes assigned to this bin (1):
- MCO05G349
